Sulfur metabolism - Brevibacillus composti
KEGG pathway bcop00920
Organism: Brevibacillus composti (Prokaryotes > Bacteria > Bacilli > Brevibacillus)
Projected from a reference pathway through KEGG orthologs, so not all of it need apply to this organism.
Class: Metabolism > Energy metabolism

## Cysteine biosynthesis, serine => cysteine (module M00021, complete in this genome)
(1) L-Serine => O-Acetyl-L-serine. L-Serine + Acetyl-CoA <=> O-Acetyl-L-serine + CoA (R00586, EC 2.3.1.30). Catalysed by serine O-acetyltransferase: cysE (JD108_01220), JD108_12665.
(2) O-Acetyl-L-serine + Hydrogen sulfide => L-Cysteine. O-Acetyl-L-serine + Hydrogen sulfide <=> L-Cysteine + Acetate (R00897, EC 2.5.1.47). Catalysed by cysteine synthase: cysK (JD108_15925), cysK (JD108_01050).

## Further reactions
- Sulfate <=> Adenylyl sulfate. ATP + Sulfate <=> Diphosphate + Adenylyl sulfate (R00529, EC 2.7.7.4). Catalysed by sulfate adenylyltransferase: sat (JD108_16320).
- 3'-Phosphoadenylyl sulfate => Sulfite. Thioredoxin + 3'-Phosphoadenylyl sulfate <=> Thioredoxin disulfide + Sulfite + Adenosine 3',5'-bisphosphate (R02021, EC 1.8.4.8). Catalysed by phosphoadenosine phosphosulfate reductase: JD108_16325.
- Thiosulfate => Tetrathionate. 2 Thiosulfate + Decylubiquinone <=> Tetrathionate + Decylubiquinol (R07177, EC 1.8.5.2). Catalysed by thiosulfate dehydrogenase (quinone) large subunit: JD108_01735.
- 3'-Phosphoadenylyl sulfate => Adenylyl sulfate. 3'-Phosphoadenylyl sulfate + H2O <=> Adenylyl sulfate + Orthophosphate (R00508, EC 3.1.3.7). Catalysed by bifunctional oligoribonuclease and PAP phosphatase NrnA: JD108_10075.
- O-Succinyl-L-homoserine + Hydrogen sulfide => Succinate + L-Homocysteine. O-Succinyl-L-homoserine + Hydrogen sulfide <=> L-Homocysteine + Succinate (R01288, EC 2.5.1.48). Catalysed by cystathionine gamma-synthase: JD108_08340.
- L-Homocysteine => Hydrogen sulfide. L-Homocysteine + H2O <=> Hydrogen sulfide + Ammonia + 2-Oxobutanoate (R01283, EC 4.4.1.2). Catalysed by cystathionine gamma-lyase / homocysteine desulfhydrase: JD108_05020.
- Thiosulfate => Sulfite. Thiosulfate + Cyanide ion <=> Sulfite + Thiocyanate (R01931, EC 2.8.1.1). Catalysed by thiosulfate/3-mercaptopyruvate sulfurtransferase: JD108_13625.
- L-Homoserine => O-Succinyl-L-homoserine. Succinyl-CoA + L-Homoserine <=> CoA + O-Succinyl-L-homoserine (R01777, EC 2.3.1.46). Catalysed by homoserine O-succinyltransferase/O-acetyltransferase: metA (JD108_18910).

## Other genes on the map
- JD108_11275: sulfate ABC transporter substrate-binding protein [K23163]
- cysT (JD108_11280): sulfate ABC transporter permease subunit CysT [K02046]
- cysW (JD108_11285): sulfate ABC transporter permease subunit CysW [K02047]
- JD108_11290: sulfate ABC transporter ATP-binding protein [K02045; EC 7.3.2.3]

## Modules complete in this genome
- Cysteine biosynthesis, serine => cysteine (M00021)
